Tetrahydrofolate interconversion in Ruegeria atlantica

Class: One-carbon metabolism. Proteins placed by automatic annotation (unreviewed entries).

Member: glycine hydroxymethyltransferase (EC 2.1.2.1); D-alanine 2-hydroxymethyltransferase (EC 2.1.2.7). Genes: glyA1_2 (RUM4293_03190, A0A0N7LP57), glyA2 (RUM4293_02550, A0A0P1EN09)
  (6R)-5,10-methylene-5,6,7,8-tetrahydrofolate + glycine + H2O = (6S)-5,6,7,8-tetrahydrofolate + L-serine [RHEA:15481]
  (6R)-5,10-methylene-5,6,7,8-tetrahydrofolate + D-alanine + H2O = 2-methylserine + (6S)-5,6,7,8-tetrahydrofolate [RHEA:10064]
Member: methylenetetrahydrofolate reductase (NADH) (EC 1.5.1.54); methylenetetrahydrofolate reductase [NAD(P)H] (EC 1.5.1.20). Genes: metF (RUM4293_04617, A0A0N7LPN3)
  (6S)-5-methyl-5,6,7,8-tetrahydrofolate + NAD(+) = (6R)-5,10-methylene-5,6,7,8-tetrahydrofolate + NADH + H(+) [RHEA:19821]
Member: formate--tetrahydrofolate ligase (EC 6.3.4.3). Genes: fhs_2 (RUM4293_02562, A0A0P1ENZ9)
  (6S)-5,6,7,8-tetrahydrofolate + formate + ATP = (6R)-10-formyltetrahydrofolate + ADP + phosphate [RHEA:20221]
Member: methenyltetrahydrofolate cyclohydrolase (EC 3.5.4.9); methylenetetrahydrofolate dehydrogenase (NADP(+)) (EC 1.5.1.5). Genes: folD_1 (RUM4293_01082, A0A0N7LNE5)
  (6R)-5,10-methenyltetrahydrofolate + H2O = (6R)-10-formyltetrahydrofolate + H(+) [RHEA:23700]
  (6R)-5,10-methylene-5,6,7,8-tetrahydrofolate + NADP(+) = (6R)-5,10-methenyltetrahydrofolate + NADPH [RHEA:22812]
